Peptidoglycan biosynthesis I

Organism: Camelina sativa
Source: Plant Reactome R-CST-1119436

Inferred computationally, by protein orthology, from the curated rice pathway; names of forms and residue numbers follow that pathway's proteins.

Parent pathway: Carbohydrate metabolism

Steps, following the curated links (steps without a link are placed after those that make their inputs):

Step 1: UDP-N-acetylmuramoylalanine--D-glutamate ligase
Equation: UDP-N-acetylmuramoyl-L-alanine + D-Glu + ATP => UDP-N-acetylmuramoyl-L-alanyl-D-glutamate + Pi + ADP
Compartment: cytosol
Catalysed by: Homologues of Mur ligase family protein (LOC_OS10G40130.1), UDP-N-acetylmuramoylalanine-D-glutamate ligase activity (EC 6.3.2.9)
Where:
  D-Glu = D-glutamic acid
  UDP-N-acetylmuramoyl-L-alanyl-D-glutamate = UDP-N-acetylmuramoyl-L-alanyl-D-glutamic acid
  Homologues of Mur ligase family protein (LOC_OS10G40130.1) = any of LOC104703990, Csa09g098500, LOC104753037
Followed by: step 2

Step 2: UDP-N-acetylmuramoylalanyl-D-glutamate--2,6-diaminopimelate ligase
Equation: UDP-N-acetylmuramoyl-L-alanyl-D-glutamate + meso-diaminopimelate + ATP => UDP-N-acetylmuramoyl-L-alanyl-D-glutamyl-meso-2,6-diaminoheptanedioate + Pi + ADP
Compartment: cytosol
Catalysed by: Homologues of Mur ligase family protein (LOC_OS10G40130.1), UDP-N-acetylmuramoylalanine-D-glutamate ligase activity (EC 6.3.2.9)
Where:
  meso-diaminopimelate = meso-2,6-diaminopimelic acid
  UDP-N-acetylmuramoyl-L-alanyl-D-glutamyl-meso-2,6-diaminoheptanedioate = UDP-N-acetylmuramoyl-L-alanyl-D-gamma-glutamyl-meso-2,6-diaminoheptanedioic acid
Followed by: step 4

Step 3: D-alanine--D-alanine ligase
Equation: 2 D-Ala [cytosol] + ATP [cytosol] => D-alanyl-D-alanine [cytoplasm] + Pi [cytosol] + ADP [cytosol]
Catalysed by: D-alanine--D-alanine ligase [cytosol], D-alanine-D-alanine ligase activity (EC 6.3.2.4)
Where:
  D-Ala = D-alanine
  D-alanine--D-alanine ligase = any of Homologues of phosphoribosylaminoimidazole carboxylase (LOC_OS01G10280.1), Homologues of D-alanine--D-alanine ligase family (LOC_OS07G49110.1)
  Homologues of phosphoribosylaminoimidazole carboxylase (LOC_OS01G10280.1) = any of LOC104785717, LOC104782201, LOC104792562
  Homologues of D-alanine--D-alanine ligase family (LOC_OS07G49110.1) = any of Csa01g009510, Csa19g012190
Followed by: step 4

Step 4: UDP-N-acetylmuramoylalanyl-D-glutamyl-2,6-diaminopimelate--D-alanyl- D-alanine ligase
Equation: UDP-N-acetylmuramoyl-L-alanyl-D-glutamyl-meso-2,6-diaminoheptanedioate [cytosol] + D-alanyl-D-alanine [cytoplasm] + ATP [cytosol] => a UDP-N-acetylmuramoyl-pentapeptide [cytosol] + Pi [cytosol] + ADP [cytosol]
Catalysed by: Homologues of Mur ligase family protein (LOC_OS10G40130.1) [cytosol], UDP-N-acetylmuramoylalanine-D-glutamate ligase activity (EC 6.3.2.9)

Step 5: UDP-N-acetylglucosamine 1-carboxyvinyltransferase
Equation: UDP-GlcNAc + PEP => UDP-GlcNAc-enolpyruvate + Pi
Compartment: cytosol
Catalysed by: Homologues of UDP-N-acetylglucosamine transferase subunit ALG13 (LOC_OS02G26814.1), UDP-N-acetylglucosamine 1-carboxyvinyltransferase activity (EC 2.5.1.7)
Where:
  UDP-GlcNAc = UDP-N-acetyl-alpha-D-glucosamine(2-)
  PEP = phosphonatoenolpyruvate
  UDP-GlcNAc-enolpyruvate = UDP-N-acetyl-3-O-(1-carboxyvinyl)-D-glucosamine
  Homologues of UDP-N-acetylglucosamine transferase subunit ALG13 (LOC_OS02G26814.1) = any of LOC104733572, LOC104723431

Participating genes (10): Csa01g009510, Csa09g098500, Csa19g012190, LOC104703990, LOC104723431, LOC104733572, LOC104753037, LOC104782201, LOC104785717, LOC104792562